One subsystem of EMBL GEMs Caviibacter abscessus CCUG 39713, a genome-scale metabolic model of Caviibacter abscessus CCUG 39713: 4 reactions and 3 genes.
The model file names no subsystems; reactions are grouped by the subsystem or pathway that their identifiers have in BiGG, VMH, KEGG or MetaCyc, so a group may be only a fragment of its pathway.

1. DCMP deaminase, EC 3.5.4.12
   DCMP + H+ + H2O <=> DUMP + Ammonium  (cytosol)
   Genes: WP_082680405.1

2. Pyrimidine-nucleoside phosphorylase (cytosine), EC 2.4.2.2
   Cytosine + Alpha-D-Ribose 1-phosphate => Cytidine + Phosphate  (cytosol)
   Genes: WP_068267418.1

3. ITP:cytidine 5'-phosphotransferase, EC 2.7.1.48
   Cytidine + ITP => CMP + H+ + IDP  (cytosol)
   Genes: WP_068268712.1

4. Uridine kinase (ITP:Uridine), EC 2.7.1.48
   ITP + Uridine => H+ + IDP + UMP  (cytosol)
   Genes: WP_068268712.1

Genes: WP_082680405.1, WP_068268712.1, WP_068267418.1

Subsystem: Pyrimidine metabolism